EMBL GEMs Parapedobacter composti DSM 22900: Inorganic Ion Transport and Metabolism
Organism: Parapedobacter composti DSM 22900
22 reactions and 13 genes.
The model file names no subsystems; reactions are grouped by the subsystem or pathway that their identifiers have in BiGG, VMH, KEGG or MetaCyc, so a group may be only a fragment of its pathway.

1. Calcium / sodium antiporter (1:1) (CAt6pp)
   Calcium [cytosol] + Sodium [periplasm] <=> Sodium [cytosol] + Calcium [periplasm]

2. Cadmium (+2) transport in via permease (no H+) (CD2tpp)
   Cadmium [periplasm] => Cadmium [cytosol]

3. Chloride transport out via proton antiport (2:1) (periplasm) (CLt3_2pp)
   H+ [cytosol] + 2 Chloride [periplasm] => 2 Chloride [cytosol] + H+ [periplasm]
   Genes: WP_090974682.1

4. Cuprous Oxidase (Cu+1) (CU1Opp), EC 1.16.3
   4 Cu+ + 4 H+ + O2 => 4 Cu2+ + 2 H2O  (periplasm)
   Genes: WP_090970837.1

5. Iron (II) transport via ABC system (periplasm) (FE2abcpp)
   ATP [cytosol] + H2O [cytosol] + Fe2+ [periplasm] => ADP [cytosol] + Fe2+ [cytosol] + H+ [cytosol] + Phosphate [cytosol]
   Genes: WP_090975230.1

6. Fe-enterobactin transport via ABC system (periplasm) (FEENTERabcpp), EC 3.6.3.34
   ATP [cytosol] + H2O [cytosol] + Fe-enterobactin [periplasm] => ADP [cytosol] + Fe-enterobactin [cytosol] + H+ [cytosol] + Phosphate [cytosol]

7. Fe-enterobactin reduction (Fe(III)-unloading) (FEENTERR1)
   Flavin adenine dinucleotide reduced + 2 Fe-enterobactin => 2 Enterochelin + Flavin adenine dinucleotide oxidized + 2 Fe2+ + 2 H+  (cytosol)

8. Enterochelin transport (secretion periplasm) (FEENTERtex)
   Enterochelin [periplasm] + H+ [periplasm] => H+ [cytosol] + Enterochelin [extracellular space]
   Genes: WP_090974050.1 or WP_090974687.1

9. Ferroxidase (FEROpp), EC 1.16.3.1
   4 Fe2+ + 4 H+ + O2 => 4 Fe3+ + 2 H2O  (periplasm)
   Genes: WP_090970837.1

10. Potassium transport out via proton antiport (periplasm) (Kt3pp)
   Potassium [cytosol] + H+ [periplasm] => H+ [cytosol] + Potassium [periplasm]
   Genes: WP_090973999.1

11. Magnesium (Mg+2) ABC transporter (ubtake, periplasm) (MG2uabcpp), EC 3.6.3.2
   ATP [cytosol] + H2O [cytosol] + Magnesium [periplasm] => ADP [cytosol] + H+ [cytosol] + Magnesium [cytosol] + Phosphate [cytosol]
   Genes: WP_090972596.1 or WP_090973429.1

12. Sodium proton antiporter (H:NA is 2) (periplasm) (NAt3_2pp)
   Sodium [cytosol] + 2 H+ [periplasm] => 2 H+ [cytosol] + Sodium [periplasm]
   Genes: WP_090973139.1

13. Sodium transport out via proton antiport (cytoplasm to periplasm) (NAt3pp)
   Sodium [cytosol] + H+ [periplasm] => H+ [cytosol] + Sodium [periplasm]
   Genes: WP_090972382.1 or WP_090973999.1

14. Ammonia reversible transport (periplasm) (NH4tpp)
   Ammonium [periplasm] <=> Ammonium [cytosol]
   Genes: WP_090972799.1 (can also be spontaneous)

15. Nitrate transport in via nitrite antiport (periplasm) (NO3t7pp)
   Nitrite [cytosol] + Nitrate [periplasm] => Nitrate [cytosol] + Nitrite [periplasm]

16. O2 transport via diffusion (periplasm) (O2tpp)
   O2 [periplasm] <=> O2 [cytosol]
   Genes: none (spontaneous)

17. Phosphate reversible transport via symport (periplasm) (PIt2rpp)
   H+ [periplasm] + Phosphate [periplasm] <=> H+ [cytosol] + Phosphate [cytosol]
   Genes: WP_090973674.1

18. Salmochelin S4 Fe III transport via ABC system periplasm (SALCHS4FEabcpp)
   ATP [cytosol] + H2O [cytosol] + Salmochelin-S4-Fe-III [periplasm] => ADP [cytosol] + H+ [cytosol] + Phosphate [cytosol] + Salmochelin-S4-Fe-III [cytosol]

19. Salmochelin S4 Fe III reduction Fe III unloading (SALCHS4FER1)
   Flavin adenine dinucleotide reduced + 2 Salmochelin-S4-Fe-III => Flavin adenine dinucleotide oxidized + 2 Fe2+ + 2 H+ + 2 Salmochelin-S4  (cytosol)

20. Salmochelin S4 transport secretion periplasm (SALCHS4tex)
   H+ [periplasm] + Salmochelin-S4 [periplasm] => H+ [cytosol] + Salmochelin-S4 [extracellular space]

21. Sulfate transport via ABC system (periplasm) (SULabcpp), EC 3.6.3.25
   ATP [cytosol] + H2O [cytosol] + Sulfate [periplasm] => ADP [cytosol] + H+ [cytosol] + Phosphate [cytosol] + Sulfate [cytosol]

22. Zinc (Zn+2) ABC transporter, efflux (periplasm) (ZN2abcpp), EC 3.6.3.5
   ATP [cytosol] + H2O [cytosol] + Zinc [cytosol] => ADP [cytosol] + H+ [cytosol] + Phosphate [cytosol] + Zinc [periplasm]
   Genes: WP_090970815.1